Methylglyoxal degradation in Cucumis sativus

Class: Secondary metabolite metabolism. Proteins placed by automatic annotation (unreviewed entries).

Sub-pathway: (R)-lactate from methylglyoxal
Step 1 of 2: lactoylglutathione lyase (EC 4.4.1.5). Genes: Csa_6G513680 (A0A0A0KJW2), Csa_2G002540 (A0A0A0LHW7), Csa_1G108810 (A0A0A0LVF5)
  (R)-S-lactoylglutathione = methylglyoxal + glutathione [RHEA:19069]

Not placed at a step:
Other members. Genes: Csa_3G076020 (A0A0A0L2D4), Csa_1G062880 (A0A0A0LS05)
